Galactose metabolism in Pseudovirgaria hyperparasitica

Class: Carbohydrate metabolism. Proteins placed by automatic annotation (unreviewed entries).

Member: galactokinase (EC 2.7.1.6). Genes: EJ05DRAFT_435254 (A0A6A6WH77)
  alpha-D-galactose + ATP = alpha-D-galactose 1-phosphate + ADP + H(+) [RHEA:13553]
Member: UDP-glucose--hexose-1-phosphate uridylyltransferase (EC 2.7.7.12). Genes: EJ05DRAFT_495879 (A0A6A6WLK9)
  alpha-D-galactose 1-phosphate + UDP-alpha-D-glucose = alpha-D-glucose 1-phosphate + UDP-alpha-D-galactose [RHEA:13989]
Member: UDP-glucose 4-epimerase (EC 5.1.3.2). Genes: EJ05DRAFT_479580 (A0A6A6VZ60)
  UDP-alpha-D-glucose = UDP-alpha-D-galactose [RHEA:22168]
